A KEGG organism pathway
Organism: Streptomyces ficellus (Prokaryotes > Bacteria > Actinomycetota > Streptomyces)
Genes are placed on KEGG's reference pathway by orthology. The organism may not use every step.

Reaction sequence 1 (genes listed for only part of it):
1) GTP => 2,5-Diamino-6-(5-phospho-D-ribosylamino)pyrimidin-4(3H)-one. GTP + 4 H2O <=> Formate + 2,5-Diamino-6-(5-phospho-D-ribosylamino)pyrimidin-4(3H)-one + 2 Orthophosphate (R00425, EC 3.5.4.25). Catalysed by GTP cyclohydrolase II: ribA (EIZ62_01920); 3,4-dihydroxy 2-butanone 4-phosphate synthase / GTP cyclohydrolase II: ribA (EIZ62_01920), EIZ62_28030.
2) 2,5-Diamino-6-(5-phospho-D-ribosylamino)pyrimidin-4(3H)-one => 5-Amino-6-(5'-phosphoribosylamino)uracil. 2,5-Diamino-6-(5-phospho-D-ribosylamino)pyrimidin-4(3H)-one + H2O <=> 5-Amino-6-(5'-phosphoribosylamino)uracil + Ammonia (R03459, EC 3.5.4.26). Catalysed by diaminohydroxyphosphoribosylaminopyrimidine deaminase / 5-amino-6-(5-phosphoribosylamino)uracil reductase: EIZ62_01910, ribD (EIZ62_28015).
3) 5-Amino-6-(5'-phosphoribosylamino)uracil => 5-Amino-6-(5'-phospho-D-ribitylamino)uracil. 5-Amino-6-(5'-phospho-D-ribitylamino)uracil + NADP+ <=> 5-Amino-6-(5'-phosphoribosylamino)uracil + NADPH + H+ (R03458, EC 1.1.1.193). Catalysed by diaminohydroxyphosphoribosylaminopyrimidine deaminase / 5-amino-6-(5-phosphoribosylamino)uracil reductase: EIZ62_01910, ribD.
4) 5-Amino-6-(5'-phospho-D-ribitylamino)uracil => 5-Amino-6-(1-D-ribitylamino)uracil. Reaction R07280. No gene is listed for this step.
5) New starting compound: D-Ribulose 5-phosphate => L-3,4-Dihydroxybutan-2-one 4-phosphate. D-Ribulose 5-phosphate <=> L-3,4-Dihydroxybutan-2-one 4-phosphate + Formate (R07281, EC 4.1.99.12). Catalysed by 3,4-dihydroxy 2-butanone 4-phosphate synthase / GTP cyclohydrolase II: ribA, EIZ62_28030.
6) 5-Amino-6-(1-D-ribitylamino)uracil + L-3,4-Dihydroxybutan-2-one 4-phosphate => 6,7-Dimethyl-8-(D-ribityl)lumazine. 5-Amino-6-(1-D-ribitylamino)uracil + L-3,4-Dihydroxybutan-2-one 4-phosphate <=> 6,7-Dimethyl-8-(D-ribityl)lumazine + 2 H2O + Orthophosphate (R04457, EC 2.5.1.78). Catalysed by 6,7-dimethyl-8-ribityllumazine synthase: EIZ62_28035.
7) 6,7-Dimethyl-8-(D-ribityl)lumazine => Riboflavin. 2 6,7-Dimethyl-8-(D-ribityl)lumazine <=> Riboflavin + 5-Amino-6-(1-D-ribitylamino)uracil (R00066, EC 2.5.1.9). Catalysed by riboflavin synthase: EIZ62_28020.
8) Riboflavin => FMN. ATP + Riboflavin <=> ADP + FMN (R00549, EC 2.7.1.26). Catalysed by riboflavin kinase / FMN adenylyltransferase: EIZ62_08000.
9) FMN => FAD. ATP + FMN <=> Diphosphate + FAD (R00161, EC 2.7.7.2). Catalysed by riboflavin kinase / FMN adenylyltransferase: EIZ62_08000.

Further reactions:
* Dimethylallyl phosphate + Reduced FMN => Prenylated FMNH2. Dimethylallyl phosphate + Reduced FMN <=> Prenylated FMNH2 + Orthophosphate (R11225, EC 2.5.1.129). Catalysed by flavin prenyltransferase: EIZ62_13660.
* FMN => Reduced FMN. Reduced FMN + NADP+ <=> FMN + NADPH + H+ (R05706, EC 1.5.1.38). Catalysed by FMN reductase: ssuE (EIZ62_01825).

Compounds on the reference map, across all species:
FAD; GTP; FMN; D-Ribulose 5-phosphate; Dimethylallyl diphosphate; Riboflavin; Ribitol; Reduced riboflavin; 5-Amino-6-(5'-phosphoribosylamino)uracil; 2,5-Diamino-6-(5-phospho-D-ribosylamino)pyrimidin-4(3H)-one; FADH2; Prenol; Lumichrome; Reduced FMN; Dimethylbenzimidazole; 6,7-Dimethyl-8-(D-ribityl)lumazine; 5-Amino-6-(5'-phospho-D-ribitylamino)uracil; 5-Amino-6-(1-D-ribitylamino)uracil; 7-Hydroxy-6-methyl-8-ribityllumazine; L-3,4-Dihydroxybutan-2-one 4-phosphate; 2-Amino-5-formylamino-6-(5-phospho-D-ribosylamino)pyrimidin-4(3H)-one; 2,5-Diamino-6-(5-phospho-D-ribitylamino)pyrimidin-4(3H)-one; Dimethylallyl phosphate; Prenylated FMNH2

The pathway described above: Riboflavin metabolism - Streptomyces ficellus
KEGG pathway sfic00740
Class: Metabolism > Metabolism of cofactors and vitamins

Related pathways:
* Pentose phosphate pathway; Pentose and glucuronate interconversions; Purine metabolism; Porphyrin metabolism; Terpenoid backbone biosynthesis
